Organism: Tepidiforma bonchosmolovskayae 3753O, genome GCF_008838325.1 (Chloroflexota); 9 of 10 orthologous groups of one pathway present.

- PyrB, Asparta (COG0540; Hte carbamoyltransferase, catalytic subunit): Tbon_RS00985 (WP_158065880.1, 327 aa)
- AllB, Dihydroorotase (COG0044; EC 3.5.2.3): Tbon_RS00990 (WP_158065881.1, 441 aa)
- PyrD, Dihydroorotate dehydrogenase (COG0167; EC 1.3.5.2): Tbon_RS12935 (WP_158068078.1, 316 aa)
- PyrE, Orotate phosphoribosyltransferase (COG0461; EC 2.4.2.10): Tbon_RS03535 (WP_158066331.1, 192 aa), Tbon_RS09335 (WP_158067454.1, 215 aa)
- PyrF, Orotidine-5'-phosphate decarboxylase (COG0284; EC 4.1.1.23): Tbon_RS00895 (WP_158065863.1, 260 aa)
- Adk, Adenylate kinase (COG0563; EC 2.7.4.3): Tbon_RS00080 (WP_192498019.1, 200 aa), Tbon_RS05085 (WP_158066618.1, 198 aa), Tbon_RS09490 (WP_158067478.1, 212 aa)
- PyrH, Uridylate kinase (COG0528; EC 2.7.4.22): Tbon_RS12360 (WP_158067983.1, 250 aa)
- Ndk, Nucleoside diphosphate kinase (COG0105; EC 2.7.4.6): Tbon_RS02920 (WP_225734691.1, 152 aa)
- PyrG, CTP synthase (UTP-ammonia lyase) (COG0504; EC 6.3.4.2): Tbon_RS07775 (WP_158067125.1, 541 aa)
Not found in this genome: PyrC (COG0418)

Pathway or system: Pyrimidine biosynthesis.
